Gut microbiome atlas model msp_0326: Fatty acid biosynthesis
Organism: unclassified Alistipes (metagenomic species pangenome msp_0326)
45 reactions.
The model file names no subsystems; reactions are grouped by the subsystem or pathway that their identifiers have in BiGG, VMH, KEGG or MetaCyc, so a group may be only a fragment of its pathway.

- ATP + Acetyl-CoA + H2CO3 <-> ADP + Phosphate + H+ + Malonyl-CoA in the cytosol. Acetyl-CoA:carbon-dioxide ligase (ADP-forming) (EC 6.4.1.2), no gene assigned.
- (R)-3-Hydroxybutanoyl-[acyl-carrier protein] <-> H2O + But-2-enoyl-[acyl-carrier protein] in the cytosol. (3R)-3-Hydroxybutanoyl-[acyl-carrier-protein] hydro-lyase (EC 4.2.1.58), no gene assigned.
- NADH + H+ + But-2-enoyl-[acyl-carrier protein] -> NAD + Butyryl-ACP in the cytosol. Butyryl-[acyl-carrier protein]:malonyl-CoA (EC 1.3.1.9, 2.3.1.86), no gene assigned.
- H+ + Butyryl-ACP + Malonyl-acyl-carrierprotein- -> CO2 + 3-Oxohexanoyl-[acp] + ACP in the cytosol. butyryl-[acyl-carrier protein]:malonyl-[acyl-carrier-protein] (EC 2.3.1.41, 2.3.1.85, 2.3.1.86, 2.3.1.179, 2.3.1.180), no gene assigned.
- NADPH + H+ + 3-Oxohexanoyl-[acp] -> NADP + D-3-Hydroxyhexanoyl-[acp] in the cytosol. (3R)-3-Hydroxyhexanoyl-[acyl-carrier-protein]:NADP+ oxidoreductase (EC 1.1.1.100, 2.3.1.85, 2.3.1.86), no gene assigned.
- D-3-Hydroxyhexanoyl-[acp] <-> H2O + (2E)-Hexenoyl-[acp] in the cytosol. (3R)-3-Hydroxybutanoyl-[acyl-carrier-protein] hydro-lyase (EC 2.3.1.85, 2.3.1.86, 4.2.1.58), no gene assigned.
- NADH + H+ + (2E)-Hexenoyl-[acp] -> NAD + Hexanoyl-ACP in the cytosol. Hexanoyl-[acyl-carrier protein]:malonyl-CoA (EC 1.3.1.9, 2.3.1.86), no gene assigned.
- H+ + Hexanoyl-ACP + Malonyl-acyl-carrierprotein- -> CO2 + 3-oxooctanoyl-acp + ACP in the cytosol. hexanoyl-[acyl-carrier protein]:malonyl-[acyl-carrier-protein] (EC 2.3.1.41, 2.3.1.85, 2.3.1.86, 2.3.1.179, 2.3.1.180), no gene assigned.
- NADPH + H+ + 3-oxooctanoyl-acp -> NADP + (R)-3-Hydroxyoctanoyl-[acyl-carrier protein] in the cytosol. (3R)-3-Hydroxyoctanoyl-[acyl-carrier-protein]:NADP+ oxidoreductase (EC 1.1.1.100, 2.3.1.85, 2.3.1.86), no gene assigned.
- (R)-3-Hydroxyoctanoyl-[acyl-carrier protein] <-> H2O + (2E)-Octenoyl-[acp] in the cytosol. (3R)-3-Hydroxybutanoyl-[acyl-carrier-protein] hydro-lyase (EC 2.3.1.85, 2.3.1.86, 4.2.1.58, 4.2.1.59, 4.2.1.61), no gene assigned.
- NADH + H+ + (2E)-Octenoyl-[acp] -> NAD + Octanoyl-ACP in the cytosol. Octanoyl-[acyl-carrier protein]:malonyl-CoA (EC 1.3.1.9, 2.3.1.86), no gene assigned.
- H+ + Octanoyl-ACP + Malonyl-acyl-carrierprotein- -> CO2 + 3-oxodecanoyl-acp + ACP in the cytosol. Octanoyl-[acyl-carrier protein]:malonyl-[acyl-carrier-protein] (EC 2.3.1.41, 2.3.1.85, 2.3.1.86, 2.3.1.179, 2.3.1.180), no gene assigned.
- NADPH + H+ + 3-oxodecanoyl-acp -> NADP + (R)-3-Hydroxydecanoyl-[acyl-carrier protein] in the cytosol. (3R)-3-Hydroxydecanoyl-[acyl-carrier-protein]:NADP+ oxidoreductase (EC 1.1.1.100, 2.3.1.85, 2.3.1.86), no gene assigned.
- (R)-3-Hydroxydecanoyl-[acyl-carrier protein] <-> H2O + (2E)-Decenoyl-[acp] in the cytosol. (3R)-3-Hydroxybutanoyl-[acyl-carrier-protein] hydro-lyase (EC 2.3.1.85, 2.3.1.86, 4.2.1.58, 4.2.1.60, 4.2.1.61), no gene assigned.
- NADH + H+ + (2E)-Decenoyl-[acp] -> NAD + Decanoyl-ACP in the cytosol. Decanoyl-[acyl-carrier protein]:malonyl-CoA (EC 1.3.1.9, 2.3.1.86), no gene assigned.
- H+ + Decanoyl-ACP + Malonyl-acyl-carrierprotein- -> CO2 + 3-oxododecanoyl-acp + ACP in the cytosol. Decanoyl-[acyl-carrier protein]:malonyl-[acyl-carrier-protein] (EC 2.3.1.41, 2.3.1.85, 2.3.1.86, 2.3.1.179, 2.3.1.180), no gene assigned.
- NADPH + H+ + 3-oxododecanoyl-acp -> NADP + D-3-Hydroxydodecanoyl-[acp] in the cytosol. (3R)-3-Hydroxydodecanoyl-[acyl-carrier-protein]:NADP+ oxidoreductase (EC 1.1.1.100, 2.3.1.85, 2.3.1.86), no gene assigned.
- D-3-Hydroxydodecanoyl-[acp] <-> H2O + (2E)-Dodecenoyl-[acp] in the cytosol. (3R)-3-Hydroxybutanoyl-[acyl-carrier-protein] hydro-lyase (EC 2.3.1.85, 2.3.1.86, 4.2.1.58, 4.2.1.60, 4.2.1.61), no gene assigned.
- NADH + H+ + (2E)-Dodecenoyl-[acp] -> NAD + Dodecanoyl-ACP in the cytosol. Dodecanoyl-[acyl-carrier protein]:malonyl-CoA (EC 1.3.1.9, 2.3.1.86), no gene assigned.
- H+ + Dodecanoyl-ACP + Malonyl-acyl-carrierprotein- -> CO2 + 3-oxotetradecanoyl-acp + ACP in the cytosol. dodecanoyl-[acyl-carrier-protein]:malonyl-[acyl-carrier-protein] (EC 2.3.1.41, 2.3.1.85, 2.3.1.86, 2.3.1.179, 2.3.1.180), no gene assigned.
- NADPH + H+ + 3-oxotetradecanoyl-acp -> NADP + HMA in the cytosol. (3R)-3-Hydroxytetradecanoyl-[acyl-carrier-protein]:NADP+ (EC 1.1.1.100, 2.3.1.85, 2.3.1.86), no gene assigned.
- HMA <-> H2O + (2E)-Tetradecenoyl-[acp] in the cytosol. (3R)-3-Hydroxypalmitoyl-[acyl-carrier-protein] hydro-lyase (EC 2.3.1.85, 2.3.1.86, 4.2.1.61), no gene assigned.
- NADH + H+ + (2E)-Tetradecenoyl-[acp] -> NAD + Myristoyl-ACP in the cytosol. Tetradecanoyl-[acyl-carrier protein]:malonyl-CoA (EC 1.3.1.9, 2.3.1.86), no gene assigned.
- H+ + Myristoyl-ACP + Malonyl-acyl-carrierprotein- -> CO2 + 3-oxohexadecanoyl-acp + ACP in the cytosol. Tetradecanoyl-[acyl-carrier protein]:malonyl-[acyl-carrier-protein] (EC 2.3.1.41, 2.3.1.85, 2.3.1.86, 2.3.1.179, 2.3.1.180), no gene assigned.
- NADPH + H+ + 3-oxohexadecanoyl-acp -> NADP + R-3-hydroxypalmitoyl-acyl-carrierprotein- in the cytosol. (3R)-3-Hydroxypalmitoyl-[acyl-carrier-protein]:NADP+ oxidoreductase (EC 1.1.1.100, 2.3.1.85, 2.3.1.86), no gene assigned.
- R-3-hydroxypalmitoyl-acyl-carrierprotein- <-> H2O + (2E)-Hexadecenoyl-[acp] in the cytosol. (3R)-3-Hydroxypalmitoyl-[acyl-carrier-protein] hydro-lyase (EC 2.3.1.85, 2.3.1.86, 4.2.1.61), no gene assigned.
- NADH + H+ + (2E)-Hexadecenoyl-[acp] -> NAD + hexadecanoyl-acp in the cytosol. Hexadecanoyl-[acyl-carrier protein]:malonyl-CoA (EC 1.3.1.9, 2.3.1.86), no gene assigned.
- H2O + hexadecanoyl-acp -> H+ + Palmitate + ACP in the cytosol. Oleoyl-[acyl-carrier-protein] hydrolase (EC 2.3.1.85, 3.1.2.14), no gene assigned.
- ATP + CoA + H+ + Palmitate -> PPi + AMP + Palmitoyl-CoA in the cytosol. Palmitate:CoA ligase (AMP-forming) (EC 6.2.1.3), no gene assigned.
- NADPH + H+ + (2E)-Hexadecenoyl-[acp] -> NADP + hexadecanoyl-acp in the cytosol. Hexadecanoyl-[acyl-carrier protein:malonyl-CoA (EC 1.3.1.10, 2.3.1.85), no gene assigned.
- H2O + Myristoyl-ACP -> H+ + Myristic acid + ACP in the cytosol. fatty-acyl-ACP hydrolase (EC 3.1.2.14), no gene assigned.
- NADPH + H+ + (2E)-Tetradecenoyl-[acp] -> NADP + Myristoyl-ACP in the cytosol. Tetradecanoyl-[acyl-carrier protein]:malonyl-CoA (EC 1.3.1.10, 2.3.1.85), no gene assigned.
- H2O + Dodecanoyl-ACP -> H+ + ddca + ACP in the cytosol. Dodecanoyl-[acyl-carrier-protein] hydrolase (EC 3.1.2.21, 3.1.2.14), no gene assigned.
- NADPH + H+ + (2E)-Dodecenoyl-[acp] -> NADP + Dodecanoyl-ACP in the cytosol. Dodecanoyl-[acyl-carrier protein]: malonyl-CoA (EC 1.3.1.10, 2.3.1.85), no gene assigned.
- H2O + Decanoyl-ACP -> H+ + Decanoate + ACP in the cytosol. fatty-acyl-ACP hydrolase (EC 3.1.2.14, 3.1.2.-), no gene assigned.
- NADPH + H+ + (2E)-Decenoyl-[acp] -> NADP + Decanoyl-ACP in the cytosol. Decanoyl-[acyl-carrier protein]:malonyl-CoA (EC 1.3.1.10, 2.3.1.85), no gene assigned.
- H2O + Octanoyl-ACP -> H+ + octanoate + ACP in the cytosol. fatty-acyl-ACP hydrolase (EC 3.1.2.14, 3.1.2.-), no gene assigned.
- NADPH + H+ + (2E)-Octenoyl-[acp] -> NADP + Octanoyl-ACP in the cytosol. Octanoyl-[acyl-carrier protein]:malonyl-CoA (EC 1.3.1.10, 2.3.1.85), no gene assigned.
- NADPH + H+ + (2E)-Hexenoyl-[acp] -> NADP + Hexanoyl-ACP in the cytosol. Hexanoyl-[acyl-carrier protein]:oxoacyl- and enoyl-reducing and (EC 1.3.1.10, 2.3.1.85), no gene assigned.
- NADPH + H+ + But-2-enoyl-[acyl-carrier protein] -> NADP + Butyryl-ACP in the cytosol. Butyryl-[acyl-carrier protein]:malonyl-CoA (EC 1.3.1.10), no gene assigned.
- NADP + (R)-3-Hydroxybutanoyl-[acyl-carrier protein] <-> NADPH + H+ + Acetoacetyl-ACP in the cytosol. (3R)-3-Hydroxybutanoyl-[acyl-carrier protein]:NADP+ oxidoreductase (EC 1.1.1.100, 2.3.1.85, 2.3.1.86), no gene assigned.
- H+ + Malonyl-acyl-carrierprotein- + Acetyl-ACP -> CO2 + Acetoacetyl-ACP + ACP in the cytosol. Acyl-[acyl-carrier-protein]:malonyl-[acyl-carrier-protein] (EC 2.3.1.41, 2.3.1.85, 2.3.1.86, 2.3.1.179, 2.3.1.180), no gene assigned.
- NADPH + H+ + 3-Oxostearoyl-[acp] -> NADP + 3-Hydroxystearoyl-[acp] in the cytosol. 3oxoacyl-acp reductase (c18:0) (EC 1.1.1.100), no gene assigned.
- NADH + H+ + (2E)-Octadecenoyl-[acp] -> NAD + Stearoyl-[acyl-carrier protein] in the cytosol. rxn07579 (EC 1.3.1.-), no gene assigned.
- H2O + Octadecanoyl-ACP -> H+ + ocdca + ACP in the cytosol. fatty-acyl-ACP hydrolase (EC 3.1.2.14), no gene assigned.